7-cyano-7-deazaguanine biosynthesis in Palleronia aestuarii

Class: Purine metabolism. Proteins placed by automatic annotation (unreviewed entries).

Member: 6-carboxytetrahydropterin synthase (EC 4.1.2.50). Genes: LX81_00842 (A0A2W7NFE9)
  7,8-dihydroneopterin 3'-triphosphate + H2O = 6-carboxy-5,6,7,8-tetrahydropterin + triphosphate + acetaldehyde + 2 H(+) [RHEA:27966]
